Organism: Caenorhabditis elegans

Inferred computationally, by protein orthology, from the curated human pathway; names of forms and residue numbers follow that pathway's proteins.

Steps:

(1) Ubiquitination of CD274 by ERAD complex
Reaction: ubiquitin + p-S195-CD274:ERAD complex → Poly-Ub-p-S195-CD274:ERAD complex
Takes place in: endoplasmic reticulum membrane
Enzyme or catalyst: p-S195-CD274:ERAD complex, ubiquitin protein ligase activity (active unit: ERAD complex) (EC 2.3.2.-)
Where:
  ubiquitin = any of UBB(1-76) (F52C6.3), UBB(153-228) (F52C6.3), UBB(77-152) (F52C6.3), Homologues of UBC(1-76), Homologues of UBC(153-228), Homologues of UBC(229-304), Homologues of UBC(305-380), Homologues of UBC(381-456), Homologues of UBC(457-532), Homologues of UBC(533-608), Homologues of UBC(609-684), Homologues of UBC(77-152)
  Homologues of UBC(1-76) = any of ubq-1, ubq-2
  Homologues of UBC(153-228) = any of ubq-1, ubq-2
  Homologues of UBC(229-304) = any of ubq-1, ubq-2
  Homologues of UBC(305-380) = any of ubq-1, ubq-2
  Homologues of UBC(381-456) = any of ubq-1, ubq-2
  Homologues of UBC(457-532) = any of ubq-1, ubq-2
  Homologues of UBC(533-608) = any of ubq-1, ubq-2
  Homologues of UBC(609-684) = any of ubq-1, ubq-2
  Homologues of UBC(77-152) = any of ubq-1, ubq-2
  p-S195-CD274:ERAD complex = complex of Ghost homologue of p-S195-CD274, ERAD complex
  ERAD complex = complex of DERL oligomer, rnf-5, sel-1, VCP hexamer, ERLIN1:ERLIN2, OS9/ERLEC1
  DERL oligomer = complex of 3 DERLs
  DERLs = any of cup-2, der-2
  VCP hexamer = complex of 6 VCP (cdc-48.2)
  ERLIN1:ERLIN2 = complex of erl-1, erl-1
  OS9/ERLEC1 = any of ERLEC1 (Y105E8A.2), OS9 (F48E8.4)
  Poly-Ub-p-S195-CD274:ERAD complex = complex of ubiquitin, p-S195-CD274:ERAD complex
Evidence (PubMed): 30118680

Participating genes (11): F48E8.4, F52C6.3, Y105E8A.2, cdc-48.2, cup-2, der-2, erl-1, rnf-5, sel-1, ubq-1, ubq-2

Pathway: AMPK-induced ERAD and lysosome mediated degradation of PD-L1(CD274)
Reactome R-CEL-9931269

Part of: Regulation of PD-L1(CD274) Post-translational modification

Evidence (PubMed): 33909988, 30118680